Organism: Roseateles toxinivorans. Proteins placed by automatic annotation (unreviewed entries).

Member: 3-hydroxyacyl-CoA dehydrogenase (EC 1.1.1.35). Genes: DES47_11850 (A0A4R6QDS1), DES47_105520 (A0A4R6QKP0), DES47_101152 (A0A4R6QTQ6)
  a (3S)-3-hydroxyacyl-CoA + NAD(+) = a 3-oxoacyl-CoA + NADH + H(+) [RHEA:22432]
Other members. Genes: DES47_104619 (A0A4R6QMB4), DES47_102658 (A0A4R6QQU0)

Pathway: fatty acid beta-oxidation (lipid metabolism) in Roseateles toxinivorans.
